# Peptidoglycan biosynthesis - Thiomicrospira cyclica
KEGG pathway tcy00550
Organism: Thiomicrospira cyclica (Prokaryotes > Bacteria > other Gammaproteobacteria > Thiomicrospira)
The steps and any description are KEGG's general ones. This genome's genes are matched to them by orthology.
Class: Metabolism > Glycan biosynthesis and metabolism

Peptidoglycan is a macromolecule made of long aminosugar strands cross-linked by short peptides. It forms the cell wall in bacteria surrounding the cytoplasmic membrane. The glycan strands are typically comprised of repeating N-acetylglucosamine (GlcNAc) and N-acetylmuramic acid (MurNAc) disaccharides. Each MurNAc is linked to a peptide of three to five amino acid residues. Disaccharide subunits are first assembled on the cytoplasmic side of the bacterial membrane on a polyisoprenoid anchor (lipid I and II). Polymerization of disaccharide subunits by transglycosylases and cross-linking of glycan strands by transpeptidases occur on the other side of the membrane. Bacterial cell wall biosynthesis inhibitors form a major class of antibiotics.

Reactions:
UDP-N-acetyl-alpha-D-glucosamine => UDP-N-acetyl-3-(1-carboxyvinyl)-D-glucosamine. Phosphoenolpyruvate + UDP-N-acetyl-alpha-D-glucosamine <=> UDP-N-acetyl-3-(1-carboxyvinyl)-D-glucosamine + Orthophosphate (R00660, EC 2.5.1.7). Catalysed by UDP-N-acetylglucosamine 1-carboxyvinyltransferase: Thicy_0477.
UDP-N-acetyl-3-(1-carboxyvinyl)-D-glucosamine => UDP-N-acetylmuramate. UDP-N-acetylmuramate + NAD+ <=> UDP-N-acetyl-3-(1-carboxyvinyl)-D-glucosamine + NADH + H+ (R03191, EC 1.3.1.98). Catalysed by UDP-N-acetylmuramate dehydrogenase: Thicy_1120.
UDP-N-acetylmuramate => UDP-N-acetylmuramoyl-L-alanine. ATP + UDP-N-acetylmuramate + L-Alanine <=> ADP + Orthophosphate + UDP-N-acetylmuramoyl-L-alanine (R03193, EC 6.3.2.8). Catalysed by UDP-N-acetylmuramate--alanine ligase: Thicy_0199.
UDP-N-acetylmuramoyl-L-alanine => UDP-N-acetylmuramoyl-L-alanyl-D-glutamate. ATP + UDP-N-acetylmuramoyl-L-alanine + D-Glutamate <=> ADP + Orthophosphate + UDP-N-acetylmuramoyl-L-alanyl-D-glutamate (R02783, EC 6.3.2.9). Catalysed by UDP-N-acetylmuramoylalanine--D-glutamate ligase: Thicy_1344.
UDP-N-acetylmuramoyl-L-alanyl-gamma-D-glutamyl-L-lysine + D-Alanyl-D-alanine => UDPMurNAc(oyl-L-Ala-D-gamma-Glu-L-Lys-D-Ala-D-Ala). ATP + UDP-N-acetylmuramoyl-L-alanyl-gamma-D-glutamyl-L-lysine + D-Alanyl-D-alanine <=> ADP + Orthophosphate + UDPMurNAc(oyl-L-Ala-D-gamma-Glu-L-Lys-D-Ala-D-Ala) (R04573, EC 6.3.2.10). Catalysed by UDP-N-acetylmuramoyl-tripeptide--D-alanyl-D-alanine ligase: Thicy_1346.
UDPMurNAc(oyl-L-Ala-D-gamma-Glu-L-Lys-D-Ala-D-Ala) + di-trans,poly-cis-Undecaprenyl phosphate => MurAc(oyl-L-Ala-D-gamma-Glu-L-Lys-D-Ala-D-Ala)-diphospho-undecaprenol. UDPMurNAc(oyl-L-Ala-D-gamma-Glu-L-Lys-D-Ala-D-Ala) + di-trans,poly-cis-Undecaprenyl phosphate <=> UMP + MurAc(oyl-L-Ala-D-gamma-Glu-L-Lys-D-Ala-D-Ala)-diphospho-undecaprenol (R05629, EC 2.7.8.13). Catalysed by phospho-N-acetylmuramoyl-pentapeptide-transferase: Thicy_1345.
MurAc(oyl-L-Ala-D-gamma-Glu-L-Lys-D-Ala-D-Ala)-diphospho-undecaprenol => Undecaprenyl-diphospho-N-acetylmuramoyl-(N-acetylglucosamine)-L-alanyl-gamma-D-glutamyl-L-lysyl-D-alanyl-D-alanine. MurAc(oyl-L-Ala-D-gamma-Glu-L-Lys-D-Ala-D-Ala)-diphospho-undecaprenol + UDP-N-acetyl-alpha-D-glucosamine <=> Undecaprenyl-diphospho-N-acetylmuramoyl-(N-acetylglucosamine)-L-alanyl-gamma-D-glutamyl-L-lysyl-D-alanyl-D-alanine + UDP (R05662, EC 2.4.1.227). Catalysed by UDP-N-acetylglucosamine--N-acetylmuramyl-(pentapeptide) pyrophosphoryl-undecaprenol N-acetylglucosamine transferase: Thicy_1342.
UDP-N-acetylmuramoyl-L-alanyl-D-glutamate => UDP-N-acetylmuramoyl-L-alanyl-gamma-D-glutamyl-meso-2,6-diaminopimelate. ATP + UDP-N-acetylmuramoyl-L-alanyl-D-glutamate + meso-2,6-Diaminoheptanedioate <=> ADP + Orthophosphate + UDP-N-acetylmuramoyl-L-alanyl-gamma-D-glutamyl-meso-2,6-diaminopimelate (R02788, EC 6.3.2.13). Catalysed by UDP-N-acetylmuramoyl-L-alanyl-D-glutamate--2,6-diaminopimelate ligase: Thicy_1347.
UDP-N-acetylmuramoyl-L-alanyl-gamma-D-glutamyl-meso-2,6-diaminopimelate + D-Alanyl-D-alanine => UDP-N-acetylmuramoyl-L-alanyl-D-glutamyl-6-carboxy-L-lysyl-D-alanyl-D-alanine. ATP + UDP-N-acetylmuramoyl-L-alanyl-gamma-D-glutamyl-meso-2,6-diaminopimelate + D-Alanyl-D-alanine <=> ADP + Orthophosphate + UDP-N-acetylmuramoyl-L-alanyl-D-glutamyl-6-carboxy-L-lysyl-D-alanyl-D-alanine (R04617, EC 6.3.2.10). Catalysed by UDP-N-acetylmuramoyl-tripeptide--D-alanyl-D-alanine ligase: Thicy_1346.
UDP-N-acetylmuramoyl-L-alanyl-D-glutamyl-6-carboxy-L-lysyl-D-alanyl-D-alanine + di-trans,poly-cis-Undecaprenyl phosphate => Undecaprenyl-diphospho-N-acetylmuramoyl-L-alanyl-D-glutamyl-meso-2,6-diaminopimeloyl-D-alanyl-D-alanine. UDP-N-acetylmuramoyl-L-alanyl-D-glutamyl-6-carboxy-L-lysyl-D-alanyl-D-alanine + di-trans,poly-cis-Undecaprenyl phosphate <=> UMP + Undecaprenyl-diphospho-N-acetylmuramoyl-L-alanyl-D-glutamyl-meso-2,6-diaminopimeloyl-D-alanyl-D-alanine (R05630, EC 2.7.8.13). Catalysed by phospho-N-acetylmuramoyl-pentapeptide-transferase: Thicy_1345.
Undecaprenyl-diphospho-N-acetylmuramoyl-L-alanyl-D-glutamyl-meso-2,6-diaminopimeloyl-D-alanyl-D-alanine => Undecaprenyl-diphospho-N-acetylmuramoyl-(N-acetylglucosamine)-L-alanyl-D-glutamyl-meso-2,6-diaminopimeloyl-D-alanyl-D-alanine. Undecaprenyl-diphospho-N-acetylmuramoyl-L-alanyl-D-glutamyl-meso-2,6-diaminopimeloyl-D-alanyl-D-alanine + UDP-N-acetyl-alpha-D-glucosamine <=> Undecaprenyl-diphospho-N-acetylmuramoyl-(N-acetylglucosamine)-L-alanyl-D-glutamyl-meso-2,6-diaminopimeloyl-D-alanyl-D-alanine + UDP (R05032, EC 2.4.1.227). Catalysed by UDP-N-acetylglucosamine--N-acetylmuramyl-(pentapeptide) pyrophosphoryl-undecaprenol N-acetylglucosamine transferase: Thicy_1342.
UDP-N-acetyl-3-(1-carboxyvinyl)-D-glucosamine => UDP-N-acetylmuramate. UDP-N-acetylmuramate + NADP+ <=> UDP-N-acetyl-3-(1-carboxyvinyl)-D-glucosamine + NADPH + H+ (R03192, EC 1.3.1.98). Catalysed by UDP-N-acetylmuramate dehydrogenase: Thicy_1120.
D-Alanine <=> D-Alanyl-D-alanine. ATP + 2 D-Alanine <=> ADP + Orthophosphate + D-Alanyl-D-alanine (R01150, EC 6.3.2.4). Catalysed by D-alanine-D-alanine ligase: Thicy_0200.
trans,trans-Farnesyl diphosphate => di-trans,poly-cis-Undecaprenyl diphosphate. trans,trans-Farnesyl diphosphate + 8 Isopentenyl diphosphate <=> di-trans,poly-cis-Undecaprenyl diphosphate + 8 Diphosphate (R06447, EC 2.5.1.31). Catalysed by undecaprenyl diphosphate synthase: Thicy_0967.
di-trans,poly-cis-Undecaprenyl diphosphate => di-trans,poly-cis-Undecaprenyl phosphate. di-trans,poly-cis-Undecaprenyl diphosphate + H2O <=> di-trans,poly-cis-Undecaprenyl phosphate + Orthophosphate (R05627, EC 3.6.1.27). Catalysed by undecaprenyl-diphosphatase: Thicy_1365.

Other genes on the map:
Thicy_0021: penicillin-binding protein, 1A family [K05366; EC 2.4.99.28, 3.4.16.4]
Thicy_1343: cell division protein FtsW [K03588; EC 2.4.99.28]
Thicy_1255: rod shape-determining protein RodA [K05837; EC 2.4.99.28]
Thicy_1254: penicillin-binding protein 2 [K05515; EC 3.4.16.4]
Thicy_1348: Peptidoglycan glycosyltransferase [K03587; EC 3.4.16.4]
Thicy_1256: Beta-lactamase [K07258; EC 3.4.16.4]
